Organism: Persicimonas caeni YN101, genome GCF_007993775.1 (Myxococcota); 6 of 6 orthologous groups of one pathway present.

- GdhA, Glutamate dehydrogenase (COG0334; EC 1.4.1.2;EC 1.4.1.4): FRD00_RS03035 (WP_141196243.1, 451 aa), FRD00_RS10615 (WP_141197658.1, 413 aa), FRD00_RS11120 (WP_141197756.1, 549 aa), FRD00_RS12270 (WP_141197971.1, 411 aa), FRD00_RS21625 (WP_222615287.1, 348 aa), FRD00_RS23540 (WP_168210890.1, 347 aa)
  L-glutamate + NAD(+) + H2O = 2-oxoglutarate + NH4(+) + NADH + H(+); L-glutamate + NADP(+) + H2O = 2-oxoglutarate + NH4(+) + NADPH + H(+)
- GlnA, Glutamine synthetase (COG0174; EC 6.3.1.2): FRD00_RS27060 (WP_141200714.1, 476 aa)
  L-glutamate + NH4(+) + ATP = L-glutamine + ADP + phosphate + H(+)
- GltB1, Glutamate synthase domain 1 (COG0067; EC 1.4.1.13): FRD00_RS24090 (WP_141200165.1, 1494 aa)
  2 L-glutamate + NADP(+) = L-glutamine + 2-oxoglutarate + NADPH + H(+)
- GltB2, Glutamate synthase domain 2 (COG0069; EC 1.4.1.13): FRD00_RS07350 (WP_141197047.1, 518 aa), FRD00_RS24090 (WP_141200165.1, 1494 aa)
  2 L-glutamate + NADP(+) = L-glutamine + 2-oxoglutarate + NADPH + H(+)
- GltB3, Glutamate synthase domain 3 (COG0070; EC 1.4.1.13): FRD00_RS24090 (WP_141200165.1, 1494 aa)
  2 L-glutamate + NADP(+) = L-glutamine + 2-oxoglutarate + NADPH + H(+)
- GltD, NADPH-dependent glutamate synthase small chain (COG0493; EC 1.4.1.13): FRD00_RS03090 (WP_141196254.1, 456 aa)
  2 L-glutamate + NADP(+) = L-glutamine + 2-oxoglutarate + NADPH + H(+)

Pathway or system: Glutamine biosynthesis.
